Pathway: beta-Alanine metabolism - Symbiobacterium thermophilum
KEGG pathway sth00410
Organism: Symbiobacterium thermophilum (Prokaryotes > Bacteria > Clostridia > Symbiobacterium)
The steps and any description are KEGG's general ones. This genome's genes are matched to them by orthology.
Class: Metabolism > Metabolism of other amino acids

## Reactions
- Propenoyl-CoA <=> 3-Hydroxypropionyl-CoA. 3-Hydroxypropionyl-CoA <=> Propenoyl-CoA + H2O (R03045, EC 4.2.1.17). Catalysed by enoyl-CoA hydratase: STH212.
- beta-Alanine <=> 3-Oxopropanoate. beta-Alanine + 2-Oxoglutarate <=> 3-Oxopropanoate + L-Glutamate (R00908, EC 2.6.1.19). Catalysed by 4-aminobutyrate aminotransferase / (S)-3-amino-2-methylpropionate transaminase / 5-aminovalerate transaminase: STH616.
